L-threonine biosynthesis in Altererythrobacter xiamenensis

Class: Amino-acid biosynthesis. Proteins placed by automatic annotation (unreviewed entries).

Sub-pathway: L-threonine from L-aspartate
Step 1 of 5: aspartate kinase (EC 2.7.2.4). Genes: SAMN06297468_1578 (A0A1Y6F7N4)
  L-aspartate + ATP = 4-phospho-L-aspartate + ADP [RHEA:23776]
Step 2 of 5: aspartate-semialdehyde dehydrogenase (EC 1.2.1.11). Genes: asd (SAMN06297468_0029, A0A1Y6E4K6)
  L-aspartate 4-semialdehyde + phosphate + NADP(+) = 4-phospho-L-aspartate + NADPH + H(+) [RHEA:24284]
Step 4 of 5: homoserine kinase (EC 2.7.1.39). Genes: thrB (SAMN06297468_0643, A0A1Y6EHD7)
  L-homoserine + ATP = O-phospho-L-homoserine + ADP + H(+) [RHEA:13985]
Step 5 of 5: threonine synthase (EC 4.2.3.1). Genes: SAMN06297468_0376 (A0A1Y6EIZ1)
  O-phospho-L-homoserine + H2O = L-threonine + phosphate [RHEA:10840]

Not placed at a step:
Other members. Genes: SAMN06297468_1441 (A0A1Y6F3R3)
